XMP biosynthesis via de novo pathway in Ancylobacter pratisalsi

Class: Purine metabolism. Proteins placed by automatic annotation (unreviewed entries).

Sub-pathway: XMP from IMP
Step 1 of 1: IMP dehydrogenase (EC 1.1.1.205). Genes: guaB (G3A50_17210, A0A6P1YUG5)
  IMP + NAD(+) + H2O = XMP + NADH + H(+) [RHEA:11708]
